L-serine biosynthesis in Sphingomonas gellani

Class: Amino-acid biosynthesis. Proteins placed by automatic annotation (unreviewed entries).

Sub-pathway: L-serine from 3-phospho-D-glycerate
Step 1 of 3: phosphoglycerate dehydrogenase (EC 1.1.1.95); 2-oxoglutarate reductase (EC 1.1.1.399). Genes: SAMN05192583_1667 (A0A1H8CNB3)
  (2R)-3-phosphoglycerate + NAD(+) = 3-phosphooxypyruvate + NADH + H(+) [RHEA:12641]
  (R)-2-hydroxyglutarate + NAD(+) = 2-oxoglutarate + NADH + H(+) [RHEA:49612]
Step 2 of 3: phosphoserine transaminase (EC 2.6.1.52). Genes: SAMN05192583_1666 (A0A1H8CLR5)
  O-phospho-L-serine + 2-oxoglutarate = 3-phosphooxypyruvate + L-glutamate [RHEA:14329]
  4-(phosphooxy)-L-threonine + 2-oxoglutarate = (R)-3-hydroxy-2-oxo-4-phosphooxybutanoate + L-glutamate [RHEA:16573]
Step 3 of 3: phosphoserine phosphatase (EC 3.1.3.3). Genes: SAMN05192583_0113 (A0A1H7Y883)
  O-phospho-D-serine + H2O = D-serine + phosphate [RHEA:24873]
  O-phospho-L-serine + H2O = L-serine + phosphate [RHEA:21208]
